Aminobenzoate degradation - Lapidilactobacillus dextrinicus
KEGG pathway ldx00627
Organism: Lapidilactobacillus dextrinicus (Prokaryotes > Bacteria > Bacilli > Lapidilactobacillus)
The steps and any description are KEGG's general ones. This genome's genes are matched to them by orthology.
Only part of this genome's gene assignments is listed here.
Class: Metabolism > Xenobiotics biodegradation and metabolism

Reactions
Benzoyl phosphate => Benzoate. Benzoyl phosphate + H2O <=> Benzoate + Orthophosphate (R01421, EC 3.6.1.7). Catalysed by acylphosphatase: LH506_06450.
Gallate => 1,2,3-Trihydroxybenzene. Gallate <=> 1,2,3-Trihydroxybenzene + CO2 (R03247, EC 4.1.1.59). Catalysed by gallate decarboxylase subunit C: LH506_00625.
